# Folate transport and metabolism - Chryseobacterium gleum
KEGG pathway cgle04981
Organism: Chryseobacterium gleum (Prokaryotes > Bacteria > Bacteroidota > Chryseobacterium)
The steps and any description are KEGG's general ones. This genome's genes are matched to them by orthology.
Class: Organismal Systems > Digestive system

## Genes
NCTC11432_03742: Probable 5-formyltetrahydrofolate cyclo-ligase [K01934; EC 6.3.3.2]
dhfrIII (NCTC11432_04030): Dihydrofolate reductase type 3 [K00287; EC 1.5.1.3]
glyA (NCTC11432_02331): Pyridoxal-phosphate-dependent serine hydroxymethyltransferase [K00600; EC 2.1.2.1]
thyA (NCTC11432_02040): Thymidylate synthase [K00560; EC 2.1.1.45]
metH_1 (NCTC11432_03867): Methionine synthase [K00548; EC 2.1.1.13]
metH_2 (NCTC11432_03869): Methionine synthase [K00548; EC 2.1.1.13]
